N(7)-methylguanine-tRNA biosynthesis in Mus caroli

Class: tRNA modification. Proteins placed by automatic annotation (unreviewed entries).

Member: tRNA (guanine(46)-N(7))-methyltransferase (EC 2.1.1.33). Genes: Mettl1 (A0A6P5QI24)
  guanosine(46) in tRNA + S-adenosyl-L-methionine = N(7)-methylguanosine(46) in tRNA + S-adenosyl-L-homocysteine [RHEA:42708]
Other members. Genes: Wdr4 (A0A6P5RAB2)
